A KEGG organism pathway
Organism: Vitreoscilla sp. C1 (Prokaryotes > Bacteria > Betaproteobacteria > Vitreoscilla)
Genes are placed on KEGG's reference pathway by orthology. The organism may not use every step.

[Reactions]
L-Tryptophan => L-Formylkynurenine. L-Tryptophan + Oxygen <=> L-Formylkynurenine (R00678, EC 1.13.11.11). Catalysed by tryptophan 2,3-dioxygenase: ADP71_06970.
3-Hydroxy-L-kynurenine => 3-Hydroxyanthranilate. 3-Hydroxy-L-kynurenine + H2O <=> 3-Hydroxyanthranilate + L-Alanine (R02668, EC 3.7.1.3). Catalysed by kynureninase: ADP71_06990.
3-Hydroxyanthranilate => Cinnavalininate. 2 3-Hydroxyanthranilate + 4 Oxygen <=> Cinnavalininate + 2 Superoxide + 2 Hydrogen peroxide + 2 H+ (R02670, EC 1.11.1.21). Catalysed by catalase-peroxidase: ADP71_27370.
Indole-3-acetaldehyde => Indole-3-acetate. Indole-3-acetaldehyde + NAD+ + H2O <=> Indole-3-acetate + NADH + H+ (R02678, EC 1.2.1.3). Catalysed by aldehyde dehydrogenase (NAD+): ADP71_03820.
L-Formylkynurenine => Formylanthranilate. L-Formylkynurenine + H2O <=> Formylanthranilate + L-Alanine (R03936, EC 3.7.1.3). Catalysed by kynureninase: ADP71_06990.
L-Kynurenine => Anthranilate. L-Kynurenine + H2O <=> Anthranilate + L-Alanine (R00987, EC 3.7.1.3). Catalysed by kynureninase: ADP71_06990.
2-Oxoadipate => Glutaryl-CoA. 2-Oxoadipate + CoA + NAD+ <=> Glutaryl-CoA + CO2 + NADH + H+ (R01933, EC 1.2.1.-). Catalysed by dihydrolipoyl dehydrogenase: ADP71_19400, ADP71_26130, ADP71_26560; 2-oxoglutarate dehydrogenase E2 component (dihydrolipoamide succinyltransferase): ADP71_26160.
Glutaryl-CoA => Crotonoyl-CoA. Glutaryl-CoA + Electron-transferring flavoprotein <=> Crotonoyl-CoA + Reduced electron-transferring flavoprotein + CO2 (R02488, EC 1.3.8.6). Catalysed by glutaryl-CoA dehydrogenase: ADP71_19730.
Acetoacetyl-CoA => Acetyl-CoA. 2 Acetyl-CoA <=> CoA + Acetoacetyl-CoA (R00238, EC 2.3.1.9). Catalysed by acetyl-CoA C-acetyltransferase: ADP71_12340.
5-Hydroxyindoleacetaldehyde => 5-Hydroxyindoleacetate. 5-Hydroxyindoleacetaldehyde + NAD+ + H2O <=> 5-Hydroxyindoleacetate + H+ + NADH (R04903, EC 1.2.1.3). Catalysed by aldehyde dehydrogenase (NAD+): ADP71_03820.

Name of this pathway: Tryptophan metabolism - Vitreoscilla sp. C1
KEGG pathway vit00380
Class: Metabolism > Amino acid metabolism
